Exchange and demand reactions in Deinococcus gobiensis I 0
Subsystem of EMBL GEMs Deinococcus gobiensis I 0, a genome-scale metabolic model of Deinococcus gobiensis I 0. It holds 178 reactions.

Boundary reactions, extracellular space, both ways: D-Glucose; H2O; 2',3'-Cyclic AMP; 2',3'-Cyclic CMP; 2',3'-Cyclic GMP; 2',3'-Cyclic UMP; Meso-2,6-Diaminoheptanedioate; H+; 2-Phosphoglycolate; 3,4-Dihydroxybenzoate; L-Leucine; 3'-AMP; 3'-cmp; 3'-GMP; 3-Oxoadipate; L-alanine-D-glutamate-meso-2,6-diaminoheptanedioate; 3'-UMP; 4-Hydroxybenzoate; Chloride; L-alanine-D-glutamate-meso-2,6-diaminoheptanedioate-D-alanine; Dextrin; L-Arabinose; Acetoacetate; Acetaldehyde; Acetate; Choline; Phosphate; O-Acetyl-L-serine; Inosine; Ammonium; Adenine; L-Malate; D-Alanyl-D-alanine; L-Asparagine; D-Alanine; L-Glutamine; Allantoin; AMP; Cys-Gly; Maltose; Maltotriose; D Arabinose; Fe3+; L-Aspartate; Arsenite; Arsenate; Potassium; Cellobiose; Methanol; Butanol; Butanesulfonate; Butanesulfonate; Butyrate (n-C4:0); Benzoate; Calcium; Citrate; Magnesium; Mn2+; Co2+; Zinc; Succinate; Formate; Oxalate; CMP; CO2; Cu2+; Cyanate; O2; L-Glutamate; Deoxyadenosine; DAMP; Decanoate (n-C10:0); DCMP; Deoxycytidine; DGMP; Deoxyguanosine; D-Lactate; Dimethyl sulfide; Dimethyl sulfoxide; Deoxyribose; DTMP; Hexadecanoate (n-C16:0); Ethanesulfonate; Ethanesulfonate; Ethanol; H2; Fe2+; D-Fructose; Fumarate; Sn-Glycero-3-phosphoethanolamine; D-Galactose; Beta D-Galactose; D-Glucuronate; Beta-1,3/1,4-glucan (Barley, n=6, Glc beta1->3,4 Glc); Beta-1,3/1,4-glucan (Barley, n=4, Glc beta1->3,4 Glc); Glycerol 3-phosphate; D-Glyceraldehyde; Glycine betaine; Glycerol 2-phosphate; Glycolate; Glycerol; GMP; Guanosine; Guanine; Hydrogen sulfide; 3-hydroxycinnamic acid; L-Homoserine; 4-Hydroxyphenylacetate; Hypoxanthine; Hexanoate (n-C6:0); Taurine; L-Isoleucine; IMP; Myo-Inositol; Isethionic acid; Isethionate; Lactose; L-Lactate; Laminaribiose; Laminarin (n=30 repeat units, beta -1,3 glc); D-Malate; Maltoheptaose; Maltotetraose; Two linked disacharide pentapeptide murein units (uncrosslinked, middle of chain); Two disacharide linked murein units, pentapeptide crosslinked tetrapeptide (A2pm->D-ala) (middle of chain); Two disacharide linked murein units, pentapeptide corsslinked tripeptide (A2pm->A2pm) (middle of chain); Three linked disacharide pentapeptide murein units (uncrosslinked, middle of chain); Three disacharide linked murein units (pentapeptide crosslinked tetrapeptide (A2pm->D-ala) tetrapeptide corsslinked tetrapeptide (A2pm->D-ala)) (middle of chain); Melibiose; L-Methionine; D-Mannitol; Undecaprenyl-diphospho-N-acetylmuramoyl-(N-acetylglucosamine)-L-ala-D-glu-meso-2,6-diaminopimeloyl-D-ala-D-ala; Undecaprenyl diphosphate; Methanesulfonate; Nicotinate; NMN; Nicotinamide; Nitrite; UMP; N Ribosylnicotinamide C11H15N2O5; Nitrate; Uridine; Oxaloacetate; Octanoate (n-C8:0); Orotate; Phenylacetic acid; Phthiocerol dimycocerosate A (Mtb); (R)-Pantothenate; L-Prolinylglycine; Putrescine.

Boundary reactions, extracellular space, both ways: Pyridoxine; Pyruvate; Sulfate; L-Valine; Raffinose; Ribitol; Spermidine; Urea; D-Ribose; D-Sorbitol; Sulfur; Sulfoacetate; Sulfoacetate; D-tartrate; Thiamin; Toluene; Trehalose; Undecaprenyl phosphate; Xanthosine 5'-phosphate; Xanthosine; Xylan (4 backbone units, 1 glcur side chain); Xylotriose; D-Xylose; Xylobiose.

Boundary reactions, cytosol, leaves the system: 5'-deoxyribose; 4-hydroxy-5-methyl-3(2H)-furanone; Lipoate (protein bound); Siroheme.